Protein modification > S-glutathionylation and deglutathionylation > glutathione S-transferase activities > class theta
Galdieria sulphuraria, MapMan bin assignment (Mercator4 X4, Ensembl Plants 39)

Identifier: 18.12.1.2
Parent bin: Protein modification > S-glutathionylation and deglutathionylation > glutathione S-transferase activities

Genes assigned to this bin (1):
- Gasu_00240 (uncharacterized protein)
